Enterococcus sp. DIV1067f

Carbohydrate-active enzymes of this genome, by CAZy family (locus or protein name [GenBank protein]).
Taxonomy ID: 2774734
Lineage: cellular organisms; Bacteria; Bacillati; Bacillota; Bacilli; Lactobacillales; Enterococcaceae; Enterococcus; unclassified Enterococcus
Glycoside Hydrolases (GH) in 119 proteins; GlycosylTransferases (GT) in 34 proteins; Polysaccharide Lyases (PL) in 3 proteins; Carbohydrate Esterases (CE) in 8 proteins; Auxiliary Activitys (AA) in 1 proteins; Carbohydrate-Binding Modules (CBM) in 19 proteins

GH1 (26): IGJ42_002151 [XUC91698.1]; IGJ42_000825 [XUC90395.1]; IGJ42_001900 [XUC91448.1]; IGJ42_000810 [XUC90380.1]; IGJ42_002005 [XUC91552.1]; IGJ42_002817 [XUC92360.1]; IGJ42_000800 [XUC90370.1]; IGJ42_002700 [XUC92243.1]; IGJ42_000940 [XUC90510.1]; IGJ42_002338 [XUC91884.1]; IGJ42_000670 [XUC90241.1]; IGJ42_002220 [XUC91767.1]; IGJ42_002043 [XUC91590.1]; IGJ42_003119 [XUC92632.1]; IGJ42_000145 [XUC89722.1]; IGJ42_002553 [XUC92096.1]; IGJ42_000521 [XUC90098.1]; IGJ42_002651 [XUC92194.1]; IGJ42_002813 [XUC92356.1]; IGJ42_000826 [XUC90396.1]; IGJ42_000216 [XUC89793.1]; IGJ42_000067 [XUC89644.1]; IGJ42_003108 [XUC92621.1]; IGJ42_002050 [XUC91597.1]; IGJ42_000164 [XUC89741.1]; IGJ42_000149 [XUC89726.1]
GH3 (6): IGJ42_001701 [XUC91249.1]; IGJ42_001300 [XUC90852.1]; IGJ42_002046 [XUC91593.1]; IGJ42_000343 [XUC89920.1]; IGJ42_002818 [XUC92361.1]; IGJ42_002177 [XUC91724.1]
GH4 (4): IGJ42_000525 [XUC90102.1]; IGJ42_002918 [XUC92460.1]; IGJ42_001308 [XUC90860.1]; IGJ42_001901 [XUC91449.1]
GH13 (1): IGJ42_001760 [XUC91308.1]
GH20 (2): IGJ42_002825 [XUC92368.1]; IGJ42_002829 [XUC92372.1]
GH23 (1): IGJ42_001021 [XUC90574.1]
GH27 (1): IGJ42_000449 [XUC90026.1]
GH28 (4): IGJ42_002542 (fragment) [XUC92085.1]; IGJ42_002543 [XUC92086.1]; IGJ42_001336 [XUC90888.1]; IGJ42_001348 [XUC90900.1]
GH29 (4): IGJ42_002823 [XUC92366.1]; IGJ42_002827 [XUC92370.1]; IGJ42_000418 [XUC89995.1]; IGJ42_002640 [XUC92183.1]
GH31 (2): IGJ42_000448 [XUC90025.1]; IGJ42_002648 [XUC92191.1]
GH32 (2): IGJ42_003238 [XUC92751.1]; IGJ42_002265 [XUC91812.1]
GH35 (2): IGJ42_001879 [XUC91427.1]; IGJ42_000220 [XUC89797.1]
GH36 (4): IGJ42_001324 [XUC90876.1]; IGJ42_001337 [XUC90889.1]; IGJ42_002145 [XUC91692.1]; IGJ42_002242 [XUC91789.1]
GH38 (3): IGJ42_002222 [XUC91769.1]; IGJ42_002819 [XUC92362.1]; IGJ42_002389 [XUC91935.1]
GH42 (4): IGJ42_001880 [XUC91428.1]; IGJ42_002202 [XUC91749.1]; IGJ42_002241 [XUC91788.1]; IGJ42_000999 [XUC90552.1]
GH43 (4): IGJ42_000443 [XUC90020.1]; IGJ42_000444 [XUC90021.1]; IGJ42_001702 [XUC91250.1]; IGJ42_003243 [XUC92756.1]
GH43+CBM91 (5): IGJ42_002647 [XUC92190.1]; IGJ42_002658 [XUC92201.1]; IGJ42_001352 [XUC90904.1]; IGJ42_000555 [XUC90132.1]; IGJ42_001326 [XUC90878.1]
GH51 (2): IGJ42_000445 [XUC90022.1]; IGJ42_000477 [XUC90054.1]
GH53+CBM61 (1): IGJ42_002697 [XUC92240.1]
GH65 (4): IGJ42_000043 [XUC89620.1]; IGJ42_002630 [XUC92173.1]; IGJ42_002923 [XUC92465.1]; IGJ42_002626 [XUC92169.1]
GH67 (1): IGJ42_003248 [XUC92761.1]
GH73 (5): IGJ42_002076 [XUC91623.1]; IGJ42_000185 [XUC89762.1]; IGJ42_001597 (fragment) [XUC91145.1]; IGJ42_001375 [XUC90926.1]; IGJ42_000319 [XUC89896.1]
GH73+CBM50 (3): IGJ42_000084 [XUC89661.1]; IGJ42_001585 [XUC91133.1]; IGJ42_002126 [XUC91673.1]
GH73+CBM50+CBM50+CBM50+CBM50+CBM50 (1): IGJ42_003001 [XUC92543.1]
GH78 (1): IGJ42_001450 [XUC91001.1]
GH85+CBM32 (1): IGJ42_000458 [XUC90035.1]
GH88 (3): IGJ42_000486 [XUC90063.1]; IGJ42_000219 [XUC89796.1]; IGJ42_001323 [XUC90875.1]
GH92 (1): IGJ42_002225 [XUC91772.1]
GH94 (1): IGJ42_000344 [XUC89921.1]
GH105 (2): IGJ42_002551 [XUC92094.1]; IGJ42_001347 [XUC90899.1]
GH106 (1): IGJ42_002386 [XUC91932.1]
GH115 (1): IGJ42_001706 [XUC91254.1]
GH123 (1): IGJ42_002041 [XUC91588.1]
GH125 (1): IGJ42_002223 [XUC91770.1]
GH127 (1): IGJ42_000457 [XUC90034.1]
GH140 (1): IGJ42_000065 [XUC89642.1]
GH154 (4): IGJ42_000217 [XUC89794.1]; IGJ42_000485 [XUC90062.1]; IGJ42_000480 [XUC90057.1]; IGJ42_001321 [XUC90873.1]
GH170 (4): IGJ42_001571 [XUC91119.1]; IGJ42_002019 [XUC91566.1]; IGJ42_000378 [XUC89955.1]; IGJ42_001205 [XUC90757.1]
GT1 (1): IGJ42_001676 [XUC91224.1]
GT2 (10): IGJ42_003103 [XUC92616.1]; IGJ42_000190 [XUC89767.1]; IGJ42_002396 [XUC91942.1]; IGJ42_001127 [XUC90679.1]; IGJ42_001139 [XUC90691.1]; IGJ42_002395 [XUC91941.1]; IGJ42_000808 [XUC90378.1]; IGJ42_002110 [XUC91657.1]; IGJ42_002111 [XUC91658.1]; IGJ42_002107 [XUC91654.1]
GT4 (7): IGJ42_001130 [XUC90682.1]; IGJ42_002439 [XUC91983.1]; IGJ42_000570 [XUC90147.1]; IGJ42_001852 [XUC91400.1]; IGJ42_002112 [XUC91659.1]; IGJ42_001851 [XUC91399.1]; IGJ42_001126 [XUC90678.1]
GT5 (1): IGJ42_001193 [XUC90745.1]
GT8 (2): IGJ42_003070 [XUC92583.1]; IGJ42_000227 [XUC89804.1]
GT26 (2): IGJ42_000567 [XUC90144.1]; IGJ42_001125 [XUC90677.1]
GT28 (1): IGJ42_000870 [XUC90440.1]
GT32 (1): IGJ42_002504 [XUC92047.1]
GT35 (1): IGJ42_001194 [XUC90746.1]
GT51 (3): IGJ42_002992 [XUC92534.1]; IGJ42_001926 [XUC91474.1]; IGJ42_001601 [XUC91149.1]
GT113 (1): IGJ42_002434 [XUC91978.1]
GT119 (4): IGJ42_002890 [XUC92433.1]; IGJ42_001523 [XUC91071.1]; IGJ42_001522 [XUC91070.1]; IGJ42_001752 [XUC91300.1]
PL8 (1): IGJ42_000225 [XUC89802.1]
PL26 (1): IGJ42_002538 [XUC92081.1]
PL33 (1): IGJ42_000482 [XUC90059.1]
CE4 (3): IGJ42_003337 [XUC92839.1]; IGJ42_002098 [XUC91645.1]; IGJ42_003226 [XUC92739.1]
CE7 (1): IGJ42_000341 [XUC89918.1]
CE8 (1): IGJ42_001350 [XUC90902.1]
CE9 (1): IGJ42_001366 [XUC90917.1]
CE12 (1): IGJ42_001338 [XUC90890.1]
CE12+GH42 (1): IGJ42_002534 [XUC92077.1]
AA10+CBM12 (1): IGJ42_003202 [XUC92715.1]
CBM34+GH13 (1): IGJ42_002722 [XUC92265.1]
CBM48+GH13 (2): IGJ42_000057 [XUC89634.1]; IGJ42_001190 [XUC90742.1]
CBM50 (3): IGJ42_001037 [XUC90590.1]; IGJ42_000641 [XUC90212.1]; IGJ42_002616 [XUC92159.1]
CBM91 (1): IGJ42_003242 (fragment) [XUC92755.1]